Oxidative phosphorylation - Methanosarcina horonobensis
KEGG pathway mhor00190
Organism: Methanosarcina horonobensis (Prokaryotes > Archaea > Methanobacteriota > Methanosarcina)
The steps and any description are KEGG's general ones. This genome's genes are matched to them by orthology.
Class: Metabolism > Energy metabolism

Genes
MSHOH_2460: Cytochrome d ubiquinol oxidase subunit I [K00425; EC 7.1.1.7]
MSHOH_2461: Cytochrome d ubiquinol oxidase subunit II [K00426; EC 7.1.1.7]
MSHOH_2123: Sodium-transporting ATPase subunit A [K02111; EC 7.1.2.2, 7.2.2.1]
MSHOH_2116: Sodium-transporting ATPase subunit D [K02112; EC 7.1.2.2, 7.2.2.1]
MSHOH_2124: Sodium-transporting ATPase subunit G [K02115]
MSHOH_2117: ATP synthase epsilon chain [K02114]
MSHOH_2120: Sodium-transporting ATPase subunit B [K02108]
MSHOH_2122: ATP synthase B chain [K02109]
MSHOH_2121: Sodium-transporting ATPase subunit E [K02110]
MSHOH_0613: V-type ATP synthase subunit A [K02117; EC 7.1.2.2, 7.2.2.1]
MSHOH_0614: V-type ATP synthase subunit B [K02118]
MSHOH_0611: V-type ATP synthase subunit C [K02119]
MSHOH_0615: V-type ATP synthase subunit D [K02120]
MSHOH_0610: V-type ATP synthase subunit E [K02121]
MSHOH_0612: V-type ATP synthase subunit F [K02122]
MSHOH_0607: V-type ATP synthase subunit G [K02107]
MSHOH_0608: V-type ATP synthase subunit I [K02123]
MSHOH_0609: V-type ATP synthase subunit K [K02124]
MSHOH_1770: H(+)-transporting ATPase [K01535; EC 7.1.2.1]
MSHOH_2038: Inorganic pyrophosphatase [K01507; EC 3.6.1.1]
MSHOH_3969: Inorganic pyrophosphatase [K01507; EC 3.6.1.1]
MSHOH_4036: Polyphosphate kinase [K00937; EC 2.7.4.1]

Compounds on the reference map, across all species
H2O; ATP; NAD+; NADH; Oxygen; ADP; Orthophosphate; Diphosphate; Succinate; H+; Fumarate; Triphosphate

Modules complete in this genome
V/A-type ATPase, prokaryotes (M00159)
